Glycine, serine and threonine metabolism - Francisella salimarina
KEGG pathway fsr00260
Organism: Francisella salimarina (Prokaryotes > Bacteria > other Gammaproteobacteria > Francisella)
Derived from the reference map by orthology, which does not show that the pathway is active here.
Class: Metabolism > Amino acid metabolism

## Threonine biosynthesis, aspartate => homoserine => threonine (module M00018, complete in this genome)
Step 1: L-Aspartate => 4-Phospho-L-aspartate. ATP + L-Aspartate <=> ADP + 4-Phospho-L-aspartate (R00480, EC 2.7.2.4). Catalysed by aspartate kinase: KQR59_08825, lysC (KQR59_09120); bifunctional aspartokinase / homoserine dehydrogenase 1: thrA (KQR59_02595).
Step 2: 4-Phospho-L-aspartate => L-Aspartate 4-semialdehyde. L-Aspartate 4-semialdehyde + Orthophosphate + NADP+ <=> 4-Phospho-L-aspartate + NADPH + H+ (R02291, EC 1.2.1.11). Catalysed by aspartate-semialdehyde dehydrogenase: asd (KQR59_02590).
Step 3: L-Aspartate 4-semialdehyde <=> L-Homoserine. L-Homoserine + NAD+ <=> L-Aspartate 4-semialdehyde + NADH + H+ (R01773, EC 1.1.1.3). Catalysed by bifunctional aspartokinase / homoserine dehydrogenase 1: thrA. Alternatively: L-Homoserine + NADP+ <=> L-Aspartate 4-semialdehyde + NADPH + H+ (R01775, EC 1.1.1.3). Catalysed by bifunctional aspartokinase / homoserine dehydrogenase 1: thrA.
Step 4: L-Homoserine => O-Phospho-L-homoserine. ATP + L-Homoserine <=> ADP + O-Phospho-L-homoserine (R01771, EC 2.7.1.39). Catalysed by homoserine kinase: KQR59_02600.
Step 5: O-Phospho-L-homoserine => L-Threonine. O-Phospho-L-homoserine + H2O <=> L-Threonine + Orthophosphate (R01466, EC 4.2.3.1). Catalysed by threonine synthase: thrC (KQR59_02605), thrC (KQR59_03735).

## Serine biosynthesis, glycerate-3P => serine (module M00020, complete in this genome)
Step 1: 3-Phospho-D-glycerate <=> 3-Phosphonooxypyruvate. 3-Phospho-D-glycerate + NAD+ <=> 3-Phosphonooxypyruvate + NADH + H+ (R01513, EC 1.1.1.95). Catalysed by D-3-phosphoglycerate dehydrogenase / 2-oxoglutarate reductase: serA (KQR59_06430).
Step 2: 3-Phosphonooxypyruvate <=> O-Phospho-L-serine. O-Phospho-L-serine + 2-Oxoglutarate <=> 3-Phosphonooxypyruvate + L-Glutamate (R04173, EC 2.6.1.52). Catalysed by phosphoserine aminotransferase: serC (KQR59_05320).
Step 3: O-Phospho-L-serine => L-Serine. O-Phospho-L-serine + H2O <=> L-Serine + Orthophosphate (R00582, EC 3.1.3.3). Catalysed by phosphoserine phosphatase: KQR59_03410.

## Glycine cleavage system (module M00621, complete in this genome)
Step 1: Glycine + Lipoylprotein <=> [Protein]-S8-aminomethyldihydrolipoyllysine + CO2 (R03425, EC 1.4.4.2). Catalysed by glycine cleavage system P protein (glycine dehydrogenase) subunit 1: gcvPA (KQR59_02480); glycine cleavage system P protein (glycine dehydrogenase) subunit 2: gcvPB (KQR59_02485).
Step 2: [Protein]-S8-aminomethyldihydrolipoyllysine + Tetrahydrofolate <=> Dihydrolipoylprotein + 5,10-Methylenetetrahydrofolate + Ammonia (R04125, EC 2.1.2.10). Catalysed by glycine cleavage system T protein (aminomethyltransferase): gcvT (KQR59_02470).
Step 3: Dihydrolipoylprotein => Lipoylprotein. Dihydrolipoylprotein + NAD+ <=> Lipoylprotein + NADH + H+ (R03815, EC 1.8.1.4). Catalysed by dihydrolipoyl dehydrogenase: lpdA (KQR59_07745).
Step 4: From the substrate of step 2: Glycine + Tetrahydrofolate => Ammonia + 5,10-Methylenetetrahydrofolate. Glycine + Tetrahydrofolate + NAD+ <=> 5,10-Methylenetetrahydrofolate + Ammonia + CO2 + NADH + H+ (R01221, EC 1.4.1.27). Catalysed by glycine cleavage system P protein (glycine dehydrogenase) subunit 1: gcvPA; glycine cleavage system P protein (glycine dehydrogenase) subunit 2: gcvPB; dihydrolipoyl dehydrogenase: lpdA; glycine cleavage system T protein (aminomethyltransferase): gcvT; glycine cleavage system H protein: gcvH (KQR59_02475), gcvH (KQR59_06090).

## Further reactions
  L-Aspartate 4-semialdehyde => L-2,4-Diaminobutanoate. L-Glutamate + L-Aspartate 4-semialdehyde <=> 2-Oxoglutarate + L-2,4-Diaminobutanoate (R06977, EC 2.6.1.76). Catalysed by diaminobutyrate-2-oxoglutarate transaminase: KQR59_08830.
  Glycine <=> L-Serine. 5,10-Methylenetetrahydrofolate + Glycine + H2O <=> Tetrahydrofolate + L-Serine (R00945, EC 2.1.2.1). Catalysed by glycine hydroxymethyltransferase: KQR59_06475.
  L-Serine => Pyruvate. L-Serine <=> Pyruvate + Ammonia (R00220, EC 4.3.1.17). Catalysed by L-serine dehydratase: KQR59_03460.
  Betaine => N,N-Dimethylglycine. Betaine + L-Homocysteine <=> N,N-Dimethylglycine + L-Methionine (R02821, EC 2.1.1.5). Catalysed by betaine-homocysteine S-methyltransferase: KQR59_00590.
  L-Cystathionine <=> L-Cysteine. L-Cystathionine + H2O <=> L-Cysteine + Ammonia + 2-Oxobutanoate (R01001, EC 4.4.1.1). Catalysed by cystathionine gamma-lyase: KQR59_00595.
  L-2,4-Diaminobutanoate => 1,3-Diaminopropane. L-2,4-Diaminobutanoate <=> 1,3-Diaminopropane + CO2 (R07650, EC 4.1.1.86). Catalysed by L-2,4-diaminobutyrate decarboxylase: KQR59_08835.
  Glycine <=> L-2-Amino-3-oxobutanoic acid. Acetyl-CoA + Glycine <=> CoA + L-2-Amino-3-oxobutanoic acid (R00371, EC 2.3.1.29). Catalysed by glycine C-acetyltransferase: KQR59_03065.
  L-Threonine => L-2-Amino-3-oxobutanoic acid. L-Threonine + NAD+ <=> L-2-Amino-3-oxobutanoic acid + NADH + H+ (R01465, EC 1.1.1.103). Catalysed by threonine 3-dehydrogenase: tdh (KQR59_03060).
  L-Serine => Phosphatidylserine. CDP-diacylglycerol + L-Serine <=> CMP + Phosphatidylserine (R01800, EC 2.7.8.8). Catalysed by CDP-diacylglycerol---serine O-phosphatidyltransferase: KQR59_01750.
  L-Serine => L-Tryptophan. L-Serine + Indoleglycerol phosphate <=> L-Tryptophan + D-Glyceraldehyde 3-phosphate + H2O (R02722, EC 4.2.1.20). Catalysed by tryptophan synthase alpha chain: trpA (KQR59_09180); tryptophan synthase beta chain: trpB (KQR59_09175).
  2-Phospho-D-glycerate <=> 3-Phospho-D-glycerate (R01518, EC 5.4.2.12). Catalysed by 2,3-bisphosphoglycerate-independent phosphoglycerate mutase: gpmI (KQR59_03220).

## Modules complete in this genome
  Serine biosynthesis, glycerate-3P => serine (M00020)
  Threonine biosynthesis, aspartate => homoserine => threonine (M00018)
  Glycine cleavage system (M00621)
